EMBL GEMs Bacillus chagannorensis DSM 18086: Vitamins and Cofactor Biosynthesis
Organism: Bacillus chagannorensis DSM 18086
4 reactions and 2 genes.
The model file names no subsystems; reactions are grouped by the subsystem or pathway that their identifiers have in BiGG, VMH, KEGG or MetaCyc, so a group may be only a fragment of its pathway.

- 4-Amino-5-hydroxymethyl-2-methylpyrimidine + CTP → 4-Amino-2-methyl-5-phosphomethylpyrimidine + CDP + H+ in the cytosol. Hydroxymethylpyrimidine kinase (CTP), encoded by WP_051287665.1.
- 4-Amino-5-hydroxymethyl-2-methylpyrimidine + UTP → 4-Amino-2-methyl-5-phosphomethylpyrimidine + H+ + UDP in the cytosol. Hydroxymethylpyrimidine kinase (UTP), encoded by WP_051287665.1.
- 4-Amino-5-hydroxymethyl-2-methylpyrimidine + GTP → 4-Amino-2-methyl-5-phosphomethylpyrimidine + GDP + H+ in the cytosol. Hydroxymethylpyrimidine kinase (GTP), encoded by WP_051287665.1.
- D-4'-Phosphopantothenate + CTP + L-Cysteine → N-((R)-4-Phosphopantothenoyl)-L-cysteine + CDP + H+ + Phosphate in the cytosol. Phosphopantothenate-cysteine ligase (EC 6.3.2.5), encoded by WP_026696210.1.

Genes: WP_051287665.1, WP_026696210.1